# beta-Lactam resistance - Lactobacillus intestinalis
KEGG pathway liq01501
Organism: Lactobacillus intestinalis (Prokaryotes > Bacteria > Bacilli > Lactobacillus)
Projected from a reference pathway through KEGG orthologs, so not all of it need apply to this organism.
Class: Human Diseases > Drug resistance: antimicrobial

The beta-lactam antibiotics are the most widely used group of antibiotics, which exert their effect by interfering with the structural crosslinking of peptidoglycans in bacterial cell walls. Over the past decades, a rapid increase in the number of beta-lactam-resistant clinical isolates is observed. Bacterial resistance to beta-lactam antibiotics can be achieved by any of the following strategies: producing inactivating enzymes called beta-lactamases, altering the beta-lactam targets of penicillin-binding proteins (PBPs), reducing transport of beta-lactams into the periplasmic space via changes in porins, and using the mechanisms for exclusion of beta-lactams by way of efflux pumps. Resistance may result from intrinsic properties of organisms, through gene mutations, and through plasmid- and transposon-specified genes.

Interactions and regulation (reference wiring, genes placed by orthology)
* Key: -> activation, -| inhibition, => induced expression, =| repressed expression, --- binding, -+- dissociation, ..> indirect effect, -/- lost interaction, ... state change.
* beta-Lactam antibiotics -| KBW87_04130 [mrcA]; KBW87_02695 [pbp2A]
* beta-Lactam antibiotics -> KBW87_00905 [oppA] group (KBW87_00905 [oppA], KBW87_00910 [oppA], KBW87_07915 [oppA], KBW87_08630 [oppA], KBW87_09355 [oppA], KBW87_09385 [oppA], KBW87_00920 [oppB], KBW87_00925 [oppC], KBW87_00930 [oppD], KBW87_00935 [oppF]) (indirect effect)

Genes
* KBW87_00905: peptide ABC transporter substrate-binding protein [K15580]
* KBW87_00910: peptide ABC transporter substrate-binding protein [K15580]
* KBW87_07915: peptide ABC transporter substrate-binding protein [K15580]
* KBW87_08630: peptide ABC transporter substrate-binding protein [K15580]
* KBW87_09355: peptide ABC transporter substrate-binding protein [K15580]
* KBW87_09385: peptide ABC transporter substrate-binding protein [K15580]
* KBW87_00920: ABC transporter permease [K15581]
* KBW87_00925: ABC transporter permease [K15582]
* KBW87_00930: ABC transporter ATP-binding protein [K15583]
* KBW87_00935: ABC transporter ATP-binding protein [K10823]
* KBW87_04130: PBP1A family penicillin-binding protein [K05366; EC 2.4.99.28, 3.4.16.4]
* KBW87_02695: PBP1A family penicillin-binding protein [K12555; EC 2.4.99.28, 3.4.16.4]
